# Carbon fixation pathways in prokaryotes - Streptomyces rutgersensis
KEGG pathway srug00720
Organism: Streptomyces rutgersensis (Prokaryotes > Bacteria > Actinomycetota > Streptomyces)
Derived from the reference map by orthology, which does not show that the pathway is active here.
Class: Metabolism > Energy metabolism

Phosphate acetyltransferase-acetate kinase pathway, acetyl-CoA => acetate (module M00579, complete in this genome):
1) Acetyl-CoA <=> Acetyl phosphate. Acetyl-CoA + Orthophosphate <=> CoA + Acetyl phosphate (R00230, EC 2.3.1.8). Catalysed by phosphate acetyltransferase: F0345_21095.
2) Acetyl phosphate <=> Acetate. ATP + Acetate <=> ADP + Acetyl phosphate (R00315, EC 2.7.2.1). Catalysed by acetate kinase: F0345_21090.

Reductive citrate cycle (Arnon-Buchanan cycle) (module M00173, partly present):
1) Acetyl-CoA => Pyruvate. 2 Reduced ferredoxin + Acetyl-CoA + CO2 + 2 H+ <=> 2 Oxidized ferredoxin + Pyruvate + CoA (R01196, EC 1.2.7.11). Catalysed by 2-oxoglutarate/2-oxoacid ferredoxin oxidoreductase subunit alpha: F0345_11065; 2-oxoglutarate/2-oxoacid ferredoxin oxidoreductase subunit beta: F0345_11070.
2) Pyruvate => Phosphoenolpyruvate. ATP + Pyruvate + Orthophosphate <=> AMP + Phosphoenolpyruvate + Diphosphate (R00206, EC 2.7.9.1). Catalysed by pyruvate, orthophosphate dikinase: F0345_07755.
3) Phosphoenolpyruvate => Oxaloacetate. Orthophosphate + Oxaloacetate <=> H2O + Phosphoenolpyruvate + CO2 (R00345, EC 4.1.1.31). Catalysed by phosphoenolpyruvate carboxylase: F0345_17935.
4) Oxaloacetate => (S)-Malate. (S)-Malate + NAD+ <=> Oxaloacetate + NADH + H+ (R00342, EC 1.1.1.37). Catalysed by malate dehydrogenase: F0345_10150.
5) (S)-Malate <=> Fumarate. (S)-Malate <=> Fumarate + H2O (R01082, EC 4.2.1.2). Catalysed by fumarate hydratase, class I: F0345_09170; fumarate hydratase, class II: F0345_09185.
6) Fumarate <=> Succinate. Quinone + Succinate <=> Hydroquinone + Fumarate (R02164, EC 1.3.5.1). Catalysed by succinate dehydrogenase flavoprotein subunit: sdhA (F0345_02180), F0345_09930; succinate dehydrogenase iron-sulfur subunit: F0345_02175, sdhB (F0345_09935); succinate dehydrogenase cytochrome b subunit: F0345_02185, sdhC (F0345_09920); succinate dehydrogenase membrane anchor subunit: F0345_09925.
7) Succinate => Succinyl-CoA. ATP + Succinate + CoA <=> ADP + Orthophosphate + Succinyl-CoA (R00405, EC 6.2.1.5). Catalysed by succinyl-CoA synthetase alpha subunit: sucD (F0345_10210); succinyl-CoA synthetase beta subunit: sucC (F0345_10215).
8) Succinyl-CoA => 2-Oxoglutarate. 2 Reduced ferredoxin + Succinyl-CoA + CO2 + 2 H+ <=> 2 Oxidized ferredoxin + 2-Oxoglutarate + CoA (R01197, EC 1.2.7.11, 1.2.7.3). Catalysed by 2-oxoglutarate/2-oxoacid ferredoxin oxidoreductase subunit alpha: F0345_11065; 2-oxoglutarate/2-oxoacid ferredoxin oxidoreductase subunit beta: F0345_11070.
9) 2-Oxoglutarate => Isocitrate. Isocitrate + NADP+ <=> 2-Oxoglutarate + CO2 + NADPH + H+ (R00267, EC 1.1.1.42). Catalysed by isocitrate dehydrogenase: F0345_03975.
10) Isocitrate => cis-Aconitate. Isocitrate <=> cis-Aconitate + H2O (R01900, EC 4.2.1.3). Catalysed by aconitate hydratase A / 2-methylisocitrate dehydratase: acnA (F0345_23780).
11) cis-Aconitate => Citrate. Citrate <=> cis-Aconitate + H2O (R01325, EC 4.2.1.3). Catalysed by aconitate hydratase A / 2-methylisocitrate dehydratase: acnA.
12) Citrate => (3S)-Citryl-CoA. Reaction R01322. No gene is listed for this step.
13) (3S)-Citryl-CoA => Oxaloacetate + Acetyl-CoA. Reaction R00354. No gene is listed for this step.

Further reactions:
- (S)-Methylmalonyl-CoA => (R)-Methylmalonyl-CoA. (R)-Methylmalonyl-CoA <=> (S)-Methylmalonyl-CoA (R02765, EC 5.1.99.1). Catalysed by methylmalonyl-CoA/ethylmalonyl-CoA epimerase: mce (F0345_20885).
- (R)-Methylmalonyl-CoA <=> Succinyl-CoA (R00833, EC 5.4.99.2). Catalysed by methylmalonyl-CoA mutase: F0345_06755, scpA (F0345_06760).
- Acetoacetyl-CoA => Acetyl-CoA. 2 Acetyl-CoA <=> CoA + Acetoacetyl-CoA (R00238, EC 2.3.1.16, 2.3.1.9). Catalysed by acetyl-CoA C-acetyltransferase: F0345_11425, F0345_18280, F0345_20890, F0345_25685, F0345_26035, F0345_00640, F0345_00780.
- 10-Formyltetrahydrofolate => 5,10-Methenyltetrahydrofolate. 5,10-Methenyltetrahydrofolate + H2O <=> 10-Formyltetrahydrofolate + H+ (R01655, EC 3.5.4.9). Catalysed by methylenetetrahydrofolate dehydrogenase (NADP+) / methenyltetrahydrofolate cyclohydrolase: F0345_10175.
- 5,10-Methenyltetrahydrofolate => 5,10-Methylenetetrahydrofolate. 5,10-Methylenetetrahydrofolate + NADP+ <=> 5,10-Methenyltetrahydrofolate + NADPH (R01220, EC 1.5.1.5). Catalysed by methylenetetrahydrofolate dehydrogenase (NADP+) / methenyltetrahydrofolate cyclohydrolase: F0345_10175.
- 5,10-Methylenetetrahydrofolate => 5-Methyltetrahydrofolate. 5-Methyltetrahydrofolate + NAD+ <=> 5,10-Methylenetetrahydrofolate + NADH + H+ (R07168, EC 1.5.1.54). Catalysed by methylenetetrahydrofolate reductase (NADH): metF (F0345_06220).
- Acetate => Acetyl-CoA. ATP + Acetate + CoA <=> AMP + Diphosphate + Acetyl-CoA (R00235, EC 6.2.1.1). Catalysed by acetyl-CoA synthetase: acs (F0345_12770), F0345_24435.

Modules complete in this genome:
- Phosphate acetyltransferase-acetate kinase pathway, acetyl-CoA => acetate (M00579)
